Target: Rpl15
Organism: Mus musculus (translated from human by orthology)
Identifier: Q9CZM2
Protein name: Large ribosomal subunit protein eL15

Regulation collected from pathway and interaction resources:
Map3k14 (Mitogen-activated protein kinase kinase kinase 14) acts on Rpl15 [PhosphoPoint, SPIKE; PMID 17145710]
Ar (Androgen receptor) regulates transcription of Rpl15 [HTRIdb; PMID 20610535]
Foxp3 (Forkhead box protein P3) regulates transcription of Rpl15 [HTRIdb; PMID 20554955]
Binding partners, no direction known: Cops6 [HPRD, Lit-BM-17, SPIKE; PMID 16169070, 21145461]